# DNA replication - Meiothermus ruber DSM 1279
KEGG pathway mrb03030
Organism: Meiothermus ruber DSM 1279 (Prokaryotes > Bacteria > Deinococcota > Meiothermus)
Derived from the reference map by orthology, which does not show that the pathway is active here.
Class: Genetic Information Processing > Replication and repair

A complex network of interacting proteins and enzymes is required for DNA replication. Generally, DNA replication follows a multistep enzymatic pathway. At the DNA replication fork, a DNA helicase (DnaB or MCM complex) precedes the DNA synthetic machinery and unwinds the duplex parental DNA in cooperation with the SSB or RPA. On the leading strand, replication occurs continuously in a 5 to 3 direction, whereas on the lagging strand, DNA replication occurs discontinuously by synthesis and joining of short Okazaki fragments. In prokaryotes, the leading strand replication apparatus consists of a DNA polymerase (pol III core), a sliding clamp (beta), and a clamp loader (gamma delta complex). The DNA primase (DnaG) is needed to form RNA primers. Normally, during replication of the lagging-strand DNA template, an RNA primer is removed either by an RNase H or by the 5 to 3 exonuclease activity of DNA pol I, and the DNA ligase joins the Okazaki fragments. In eukaryotes, three DNA polymerases (alpha, delta, and epsilon) have been identified. DNA primase forms a permanent complex with DNA polymerase alpha. PCNA and RFC function as a clamp and a clamp loader. FEN 1 and RNase H1 remove the RNA from the Okazaki fragments and DNA ligase I joins the DNA.

## Genes
* Mrub_1295: Exonuclease RNase T and DNA polymerase III [K02342; EC 2.7.7.7]
* Mrub_1501: DNA-directed DNA polymerase [K02342; EC 2.7.7.7]
* Mrub_2126: DNA polymerase III, alpha subunit [K02337; EC 2.7.7.7]
* Mrub_3026: DNA polymerase III, subunits gamma and tau [K02343; EC 2.7.7.7]
* Mrub_1761: DNA polymerase III gamma/tau subunits [K02341; EC 2.7.7.7]
* Mrub_2387: DNA polymerase III, delta subunit [K02340; EC 2.7.7.7]
* Mrub_0002: DNA polymerase III, beta subunit [K02338; EC 2.7.7.7]
* Mrub_2587: replicative DNA helicase [K02314; EC 5.6.2.3]
* Mrub_1681: DNA primase [K02316; EC 2.7.7.101]
* Mrub_1777: single-strand binding protein [K03111]
* Mrub_2524: single-strand binding protein [K03111]
* Mrub_0617: ribonuclease H-related protein [K03469; EC 3.1.26.4]
* Mrub_0414: Ribonuclease H [K03470; EC 3.1.26.4]
* Mrub_2285: DNA polymerase I [K02335; EC 2.7.7.7]
* Mrub_1670: DNA ligase, NAD-dependent [K01972; EC 6.5.1.2]
